Organism: Lotus japonicus
Source: MapMan bin assignment (PLAZA 5.0)

CPN60 chaperonin heterodimer (4):
Lj4g0017078, Lj3g0018755, Lj3g0023835, Lj2g0002855

Auxiliary co-chaperone (3):
Lj3g0023426, Lj6g0009278, Lj4g0026142

Auxiliary co-chaperone (1):
Lj3g0015162

Factor (2):
Lj6g0012328, Lj6g0021955

Factor (1):
Lj5g0004576

Factor (1):
Lj6g0005255

Factor (2):
Lj1g0012711 Lj4g0026965

MapMan bin: Photosynthesis > calvin cycle > ribulose-1,5-bisphosphat carboxylase/oxygenase (RuBisCo) activity > RuBisCo assembly
Identifier: 1.2.1.2
Parent bin: Photosynthesis > calvin cycle > ribulose-1,5-bisphosphat carboxylase/oxygenase (RuBisCo) activity
Child terms with annotated genes: Photosynthesis > calvin cycle > ribulose-1,5-bisphosphat carboxylase/oxygenase (RuBisCo) activity > RuBisCo assembly > CPN60 chaperonin heterodimer (4); Photosynthesis > calvin cycle > ribulose-1,5-bisphosphat carboxylase/oxygenase (RuBisCo) activity > RuBisCo assembly > auxiliary co-chaperone (CPN20) (3); Photosynthesis > calvin cycle > ribulose-1,5-bisphosphat carboxylase/oxygenase (RuBisCo) activity > RuBisCo assembly > auxiliary co-chaperone (CPN10) (1); Photosynthesis > calvin cycle > ribulose-1,5-bisphosphat carboxylase/oxygenase (RuBisCo) activity > RuBisCo assembly > assembly factor (RbcX) (2); Photosynthesis > calvin cycle > ribulose-1,5-bisphosphat carboxylase/oxygenase (RuBisCo) activity > RuBisCo assembly > assembly factor (RAF1) (1); Photosynthesis > calvin cycle > ribulose-1,5-bisphosphat carboxylase/oxygenase (RuBisCo) activity > RuBisCo assembly > assembly factor (RAF2) (1); Photosynthesis > calvin cycle > ribulose-1,5-bisphosphat carboxylase/oxygenase (RuBisCo) activity > RuBisCo assembly > assembly factor (BSD2) (2)
